# Selenocompound metabolism - Psilocybe cubensis (magic mushroom)
KEGG pathway pcub00450
Organism: Psilocybe cubensis (magic mushroom) (Eukaryotes > Fungi > Basidiomycetes > Agaricomycetes)
The steps and any description are KEGG's general ones. This genome's genes are matched to them by orthology.
Only part of this genome's gene assignments is listed here.
Class: Metabolism > Metabolism of other amino acids

Reactions:
  Selenate => Adenylyl selenate. ATP + Selenate <=> Diphosphate + Adenylyl selenate (R04929, EC 2.7.7.4). Catalysed by sulfate adenylyltransferase: JR316_0002094.
  Se-Methyl-L-selenocysteine => Methaneselenol. Se-Methyl-L-selenocysteine + H2O <=> Pyruvate + Ammonia + Methaneselenol (R09366, EC 4.4.1.1). Catalysed by cystathionine gamma-lyase: JR316_0010297.
  L-Selenocysteine => L-Selenocystathionine. O-Phosphorylhomoserine + L-Selenocysteine <=> L-Selenocystathionine + Orthophosphate (R04944, EC 2.5.1.48). Catalysed by cystathionine gamma-synthase: JR316_0009030.
  Selenohomocysteine => L-Selenomethionine. Selenohomocysteine + 5-Methyltetrahydropteroyltri-L-glutamate <=> L-Selenomethionine + Tetrahydropteroyltri-L-glutamate (R09365, EC 2.1.1.14). Catalysed by 5-methyltetrahydropteroyltriglutamate--homocysteine methyltransferase: JR316_0004663.
  L-Selenomethionine => Methaneselenol. L-Selenomethionine + H2O <=> Methaneselenol + Ammonia + 2-Oxobutanoate (R04770, EC 4.4.1.1). Catalysed by cystathionine gamma-lyase: JR316_0010297.
  L-Selenomethionine => Selenomethionyl-tRNA(Met). ATP + L-Selenomethionine + tRNA(Met) <=> AMP + Diphosphate + Selenomethionyl-tRNA(Met) (R04773, EC 6.1.1.10). Catalysed by methionyl-tRNA synthetase: JR316_0005920.
  L-Selenocysteine => L-Selenocystathionine. O-Succinyl-L-homoserine + L-Selenocysteine <=> L-Selenocystathionine + Succinate (R04946, EC 2.5.1.48). Catalysed by cystathionine gamma-synthase: JR316_0009030.
  Selenite => Hydrogen selenide. Hydrogen selenide + 3 NADP+ + 3 H2O <=> Selenite + 3 NADPH + 5 H+ (R03596, EC 1.8.1.9). Catalysed by thioredoxin reductase (NADPH): JR316_0006851.
  Methylselenic acid => Methaneselenol. 2 NADPH + 2 H+ + Methylselenic acid <=> 2 NADP+ + 2 H2O + Methaneselenol (R09372, EC 1.8.1.9). Catalysed by thioredoxin reductase (NADPH): JR316_0006851.
